alpha-Linolenic acid metabolism in Corynebacterium sanguinis
Subsystem of 570374.3 (emmamglass/ProbioticsAndWomensHealth), a genome-scale metabolic model of Corynebacterium sanguinis. It holds 3 reactions and 1 gene.
The model file names no subsystems; reactions are grouped by the subsystem or pathway that their identifiers have in BiGG, VMH, KEGG or MetaCyc, so a group may be only a fragment of its pathway.
Identifiers like csan:E3227_07355 are KEGG genes, often of other species, which seem to stand in for this genome's matching genes.

- FAD + OPC4-CoA <-> trans-2-Enoyl-OPC4-CoA + FADH2 in the cytosol. rxn07686 (EC 1.3.3.6), encoded by csan:E3227_07355.
- OPC8-CoA + FAD <-> trans-2-Enoyl-OPC8-CoA + FADH2 in the cytosol. rxn07678 (EC 1.3.3.6), encoded by csan:E3227_07355.
- OPC6-CoA + FAD <-> trans-2-Enoyl-OPC6-CoA + FADH2 in the cytosol. rxn07682 (EC 1.3.3.6), encoded by csan:E3227_07355.